Organism: Biomaibacter acetigenes. Proteins placed by automatic annotation (unreviewed entries).

Member: molybdopterin molybdotransferase (EC 2.10.1.1). Genes: D2962_00290 (A0A3G2R1A4), D2962_14105 (A0A3G2R7Z5), D2962_14110 (A0A3G2R816)
  adenylyl-molybdopterin + molybdate = Mo-molybdopterin + AMP + H(+) [RHEA:35047]
Member: GTP 3',8-cyclase (EC 4.1.99.22). Genes: moaA (D2962_14100, A0A3G2R850)
  GTP + AH2 + S-adenosyl-L-methionine = (8S)-3',8-cyclo-7,8-dihydroguanosine 5'-triphosphate + 5'-deoxyadenosine + L-methionine + A + H(+) [RHEA:49576]
Member: cyclic pyranopterin monophosphate synthase (EC 4.6.1.17). Genes: moaC (D2962_14095, A0A3G2R981)
  (8S)-3',8-cyclo-7,8-dihydroguanosine 5'-triphosphate = cyclic pyranopterin phosphate + diphosphate [RHEA:49580]

Pathway: molybdopterin biosynthesis (cofactor biosynthesis) in Biomaibacter acetigenes.
